MapMan bin: Carbohydrate metabolism > oligosaccharide metabolism > galactinol synthase
Species: Erigeron canadensis
Database: MapMan bin assignment (PLAZA 5.0)
Identifier: 3.4.1
Parent bin: Carbohydrate metabolism > oligosaccharide metabolism

Genes assigned to this bin (4):
- ECA233G4236
- ECA233G6243
- ECA233G2684
- ECA247G2611
